Cell Envelope Biosynthesis in Bordetella holmesii ATCC 51541
Subsystem of EMBL GEMs Bordetella holmesii ATCC 51541, a genome-scale metabolic model of Bordetella holmesii ATCC 51541. It holds 97 reactions and 31 genes.
The model file names no subsystems; reactions are grouped by the subsystem or pathway that their identifiers have in BiGG, VMH, KEGG or MetaCyc, so a group may be only a fragment of its pathway.

1. 3-oxoacyl-[acyl-carrier-protein] reductase (n-C4:0), EC 1.1.1.100
   Acetoacetyl-ACP + H+ + Nicotinamide adenine dinucleotide phosphate - reduced <=> (3R)-3-Hydroxyacyl-[acyl-carrier protein] + Nicotinamide adenine dinucleotide phosphate  (cytosol)
   Genes: fabG [WP_005012188_1] or LK440_RS02180 [WP_005015806_1] or WP_005016421.1 or LK440_RS14075 [WP_005018417_1]

2. 3-hydroxyacyl-[acyl-carrier-protein] dehydratase (n-C4:0), EC 4.2.1.58
   (3R)-3-Hydroxyacyl-[acyl-carrier protein] => But-2-enoyl-[acyl-carrier protein] + H2O  (cytosol)
   Genes: fabZ [WP_005013907_1]

3. Enoyl-[acyl-carrier-protein] reductase (NADH) (n-C4:0), EC 2.3.1.-
   But-2-enoyl-[acyl-carrier protein] + H+ + Nicotinamide adenine dinucleotide - reduced => Butyryl-ACP (n-C4:0ACP) + Nicotinamide adenine dinucleotide  (cytosol)
   Genes: WP_005016155.1

4. 3-oxoacyl-[acyl-carrier-protein] synthase (n-C6:0), EC 2.3.1.86
   Butyryl-ACP (n-C4:0ACP) + H+ + Malonyl-[acyl-carrier protein] => 3-Oxohexanoyl-[acyl-carrier protein] + Acyl carrier protein + CO2  (cytosol)
   Genes: LK440_RS12495 [WP_005012185_1] or fabF [WP_005012192_1]

5. 3-oxoacyl-[acyl-carrier-protein] reductase (n-C6:0), EC 2.3.1.86
   3-Oxohexanoyl-[acyl-carrier protein] + H+ + Nicotinamide adenine dinucleotide phosphate - reduced <=> (R)-3-Hydroxyhexanoyl-[acyl-carrier protein] + Nicotinamide adenine dinucleotide phosphate  (cytosol)
   Genes: fabG [WP_005012188_1] or LK440_RS02180 [WP_005015806_1] or WP_005016421.1 or LK440_RS14075 [WP_005018417_1]

6. 3-hydroxyacyl-[acyl-carrier-protein] dehydratase (n-C6:0), EC 4.2.1.59
   (R)-3-Hydroxyhexanoyl-[acyl-carrier protein] => H2O + Trans-Hex-2-enoyl-[acyl-carrier protein]  (cytosol)
   Genes: fabZ [WP_005013907_1]

7. Enoyl-[acyl-carrier-protein] reductase (NADH) (n-C6:0), EC 2.3.1.-
   H+ + Nicotinamide adenine dinucleotide - reduced + Trans-Hex-2-enoyl-[acyl-carrier protein] => Hexanoyl-ACP (n-C6:0ACP) + Nicotinamide adenine dinucleotide  (cytosol)
   Genes: WP_005016155.1

8. 3-oxoacyl-[acyl-carrier-protein] synthase (n-C8:0), EC 2.3.1.86
   H+ + Hexanoyl-ACP (n-C6:0ACP) + Malonyl-[acyl-carrier protein] => 3-Oxooctanoyl-[acyl-carrier protein] + Acyl carrier protein + CO2  (cytosol)
   Genes: LK440_RS12495 [WP_005012185_1] or fabF [WP_005012192_1]

9. 3-oxoacyl-[acyl-carrier-protein] reductase (n-C8:0), EC 2.3.1.86
   3-Oxooctanoyl-[acyl-carrier protein] + H+ + Nicotinamide adenine dinucleotide phosphate - reduced <=> (R)-3-Hydroxyoctanoyl-[acyl-carrier protein] + Nicotinamide adenine dinucleotide phosphate  (cytosol)
   Genes: fabG [WP_005012188_1] or LK440_RS02180 [WP_005015806_1] or WP_005016421.1 or LK440_RS14075 [WP_005018417_1]

10. 3-hydroxyacyl-[acyl-carrier-protein] dehydratase (n-C8:0), EC 4.2.1.59
   (R)-3-Hydroxyoctanoyl-[acyl-carrier protein] => H2O + Trans-Oct-2-enoyl-[acyl-carrier protein]  (cytosol)
   Genes: fabZ [WP_005013907_1]

11. Enoyl-[acyl-carrier-protein] reductase (NADH) (n-C8:0), EC 2.3.1.-
   H+ + Nicotinamide adenine dinucleotide - reduced + Trans-Oct-2-enoyl-[acyl-carrier protein] => Nicotinamide adenine dinucleotide + Octanoyl-ACP (n-C8:0ACP)  (cytosol)
   Genes: WP_005016155.1

12. 3-oxoacyl-[acyl-carrier-protein] synthase (n-C10:0), EC 2.3.1.86
   H+ + Malonyl-[acyl-carrier protein] + Octanoyl-ACP (n-C8:0ACP) => 3-Oxodecanoyl-[acyl-carrier protein] + Acyl carrier protein + CO2  (cytosol)
   Genes: LK440_RS12495 [WP_005012185_1] or fabF [WP_005012192_1]

13. 3-oxoacyl-[acyl-carrier-protein] reductase (n-C10:0), EC 2.3.1.86
   3-Oxodecanoyl-[acyl-carrier protein] + H+ + Nicotinamide adenine dinucleotide phosphate - reduced <=> (R)-3-Hydroxydecanoyl-[acyl-carrier protein] + Nicotinamide adenine dinucleotide phosphate  (cytosol)
   Genes: fabG [WP_005012188_1] or LK440_RS02180 [WP_005015806_1] or WP_005016421.1 or LK440_RS14075 [WP_005018417_1]

14. 3-hydroxyacyl-[acyl-carrier-protein] dehydratase (n-C10:0), EC 4.2.1.59
   (R)-3-Hydroxydecanoyl-[acyl-carrier protein] => H2O + Trans-Dec-2-enoyl-[acyl-carrier protein]  (cytosol)
   Genes: fabZ [WP_005013907_1]

15. Enoyl-[acyl-carrier-protein] reductase (NADH) (n-C10:0), EC 2.3.1.-
   H+ + Nicotinamide adenine dinucleotide - reduced + Trans-Dec-2-enoyl-[acyl-carrier protein] => Decanoyl-ACP (n-C10:0ACP) + Nicotinamide adenine dinucleotide  (cytosol)
   Genes: WP_005016155.1

16. 3-oxoacyl-[acyl-carrier-protein] synthase (n-C12:0), EC 2.3.1.86
   Decanoyl-ACP (n-C10:0ACP) + H+ + Malonyl-[acyl-carrier protein] => 3-Oxododecanoyl-[acyl-carrier protein] + Acyl carrier protein + CO2  (cytosol)
   Genes: LK440_RS12495 [WP_005012185_1] or fabF [WP_005012192_1]

17. 3-oxoacyl-[acyl-carrier-protein] reductase (n-C12:0), EC 2.3.1.86
   3-Oxododecanoyl-[acyl-carrier protein] + H+ + Nicotinamide adenine dinucleotide phosphate - reduced <=> (R)-3-Hydroxydodecanoyl-[acyl-carrier protein] + Nicotinamide adenine dinucleotide phosphate  (cytosol)
   Genes: fabG [WP_005012188_1] or LK440_RS02180 [WP_005015806_1] or WP_005016421.1 or LK440_RS14075 [WP_005018417_1]

18. 3-hydroxyacyl-[acyl-carrier-protein] dehydratase (n-C12:0), EC 4.2.1.59
   (R)-3-Hydroxydodecanoyl-[acyl-carrier protein] => H2O + Trans-Dodec-2-enoyl-[acyl-carrier protein]  (cytosol)
   Genes: fabZ [WP_005013907_1]

19. Enoyl-[acyl-carrier-protein] reductase (NADH) (n-C12:0), EC 2.3.1.-
   H+ + Nicotinamide adenine dinucleotide - reduced + Trans-Dodec-2-enoyl-[acyl-carrier protein] => Dodecanoyl-ACP (n-C12:0ACP) + Nicotinamide adenine dinucleotide  (cytosol)
   Genes: WP_005016155.1

20. 3-oxoacyl-[acyl-carrier-protein] synthase (n-C14:0), EC 2.3.1.86
   Dodecanoyl-ACP (n-C12:0ACP) + H+ + Malonyl-[acyl-carrier protein] => 3-Oxotetradecanoyl-[acyl-carrier protein] + Acyl carrier protein + CO2  (cytosol)
   Genes: LK440_RS12495 [WP_005012185_1] or fabF [WP_005012192_1]

21. 3-oxoacyl-[acyl-carrier-protein] reductase (n-C14:0), EC 2.3.1.86
   3-Oxotetradecanoyl-[acyl-carrier protein] + H+ + Nicotinamide adenine dinucleotide phosphate - reduced <=> (R)-3-Hydroxytetradecanoyl-[acyl-carrier protein] + Nicotinamide adenine dinucleotide phosphate  (cytosol)
   Genes: fabG [WP_005012188_1] or LK440_RS02180 [WP_005015806_1] or WP_005016421.1 or LK440_RS14075 [WP_005018417_1]

22. 3-hydroxyacyl-[acyl-carrier-protein] dehydratase (n-C14:0), EC 4.2.1.59
   (R)-3-Hydroxytetradecanoyl-[acyl-carrier protein] => H2O + Trans-Tetradec-2-enoyl-[acyl-carrier protein]  (cytosol)
   Genes: fabZ [WP_005013907_1]

23. Enoyl-[acyl-carrier-protein] reductase (NADH) (n-C14:0), EC 2.3.1.-
   H+ + Nicotinamide adenine dinucleotide - reduced + Trans-Tetradec-2-enoyl-[acyl-carrier protein] => Myristoyl-ACP (n-C14:0ACP) + Nicotinamide adenine dinucleotide  (cytosol)
   Genes: WP_005016155.1

24. 3-oxoacyl-[acyl-carrier-protein] synthase (n-C16:0), EC 2.3.1.86
   H+ + Malonyl-[acyl-carrier protein] + Myristoyl-ACP (n-C14:0ACP) => 3-Oxohexadecanoyl-[acyl-carrier protein] + Acyl carrier protein + CO2  (cytosol)
   Genes: LK440_RS12495 [WP_005012185_1] or fabF [WP_005012192_1]

25. 3-oxoacyl-[acyl-carrier-protein] reductase (n-C16:0), EC 2.3.1.86
   3-Oxohexadecanoyl-[acyl-carrier protein] + H+ + Nicotinamide adenine dinucleotide phosphate - reduced <=> R-3-hydroxypalmitoyl-[acyl-carrier protein] + Nicotinamide adenine dinucleotide phosphate  (cytosol)
   Genes: fabG [WP_005012188_1] or LK440_RS02180 [WP_005015806_1] or WP_005016421.1 or LK440_RS14075 [WP_005018417_1]

26. 3-hydroxyacyl-[acyl-carrier-protein] dehydratase (n-C16:0), EC 4.2.1.59
   R-3-hydroxypalmitoyl-[acyl-carrier protein] => H2O + Trans-Hexadec-2-enoyl-[acyl-carrier protein]  (cytosol)
   Genes: fabZ [WP_005013907_1]

27. Enoyl-[acyl-carrier-protein] reductase (NADH) (n-C16:0), EC 1.3.1.9
   H+ + Nicotinamide adenine dinucleotide - reduced + Trans-Hexadec-2-enoyl-[acyl-carrier protein] => Nicotinamide adenine dinucleotide + Palmitoyl-ACP (n-C16:0ACP)  (cytosol)
   Genes: WP_005016155.1

28. 3-oxoacyl-[acyl-carrier-protein] synthase (n-C18:0), EC 2.3.1.41
   H+ + Malonyl-[acyl-carrier protein] + Palmitoyl-ACP (n-C16:0ACP) => 3-Oxooctadecanoyl-[acyl-carrier protein] + Acyl carrier protein + CO2  (cytosol)
   Genes: LK440_RS12495 [WP_005012185_1] or fabF [WP_005012192_1]

29. 3-oxoacyl-[acyl-carrier-protein] reductase (n-C18:0), EC 1.1.1.100
   3-Oxooctadecanoyl-[acyl-carrier protein] + H+ + Nicotinamide adenine dinucleotide phosphate - reduced <=> (R)-3-Hydroxyoctadecanoyl-[acyl-carrier protein] + Nicotinamide adenine dinucleotide phosphate  (cytosol)
   Genes: fabG [WP_005012188_1] or LK440_RS02180 [WP_005015806_1] or WP_005016421.1 or LK440_RS14075 [WP_005018417_1]

30. 3-hydroxyacyl-[acyl-carrier-protein] dehydratase (n-C18:0), EC 4.2.1.61
   (R)-3-Hydroxyoctadecanoyl-[acyl-carrier protein] => H2O + Trans-octadec-2-enoyl-[acyl-carrier protein]  (cytosol)
   Genes: fabZ [WP_005013907_1]

31. Enoyl-[acyl-carrier-protein] reductase (NADH) (n-C18:0), EC 1.3.1.9
   H+ + Nicotinamide adenine dinucleotide - reduced + Trans-octadec-2-enoyl-[acyl-carrier protein] => Nicotinamide adenine dinucleotide + Octadecanoyl-ACP (n-C18:0ACP)  (cytosol)
   Genes: WP_005016155.1

32. Acyl-[acyl-carrier-protein] synthetase  (n-C16:1)
   Acyl carrier protein + ATP + Hexadecenoate (n-C16:1) => AMP + Cis-hexadec-9-enoyl-[acyl-carrier protein] (n-C16:1) + Diphosphate  (cytosol)

33. 3-oxoacyl-[acyl-carrier-protein] synthase (n-C18:1), EC 2.3.1.179
   H+ + Cis-hexadec-9-enoyl-[acyl-carrier protein] (n-C16:1) + Malonyl-[acyl-carrier protein] => 3-oxo-cis-vacc-11-enoyl-[acyl-carrier protein] + Acyl carrier protein + CO2  (cytosol)
   Genes: LK440_RS12495 [WP_005012185_1] or fabF [WP_005012192_1]

34. 3-oxoacyl-[acyl-carrier-protein] reductase (n-C18:1), EC 1.1.1.100
   3-oxo-cis-vacc-11-enoyl-[acyl-carrier protein] + H+ + Nicotinamide adenine dinucleotide phosphate - reduced => (R)-3-hydroxy-cis-vacc-11-enoyl-[acyl-carrier protein] + Nicotinamide adenine dinucleotide phosphate  (cytosol)
   Genes: fabG [WP_005012188_1] or LK440_RS02180 [WP_005015806_1] or WP_005016421.1 or LK440_RS14075 [WP_005018417_1]

35. 3-hydroxyacyl-[acyl-carrier-protein] dehydratase (n-C18:1), EC 4.2.1.61
   (R)-3-hydroxy-cis-vacc-11-enoyl-[acyl-carrier protein] => H2O + Trans-3-cis-11-vacceoyl-[acyl-carrier protein]  (cytosol)
   Genes: fabZ [WP_005013907_1]

36. Enoyl-[acyl-carrier-protein] reductase (NADH) (n-C18:1), EC 1.3.1.9
   H+ + Nicotinamide adenine dinucleotide - reduced + Trans-3-cis-11-vacceoyl-[acyl-carrier protein] => Nicotinamide adenine dinucleotide + Cis-octadec-11-enoyl-[acyl-carrier protein] (n-C18:1)  (cytosol)
   Genes: WP_005016155.1

37. Acyl-[acyl-carrier-protein] synthetase  (n-C18:0), EC 6.2.1.20
   Acyl carrier protein + ATP + Octadecanoate (n-C18:0) => AMP + Octadecanoyl-ACP (n-C18:0ACP) + Diphosphate  (cytosol)

38. Trans-2-decenoyl-ACP isomerase
   Trans-Dec-2-enoyl-[acyl-carrier protein] <=> Cis-dec-3-enoyl-[acyl-carrier protein] (n-C10:1)  (cytosol)
   Genes: fabZ [WP_005013907_1]

39. 3-oxoacyl-[acyl-carrier-protein] synthase (n-C12:1), EC 2.3.1.41
   Cis-dec-3-enoyl-[acyl-carrier protein] (n-C10:1) + H+ + Malonyl-[acyl-carrier protein] => 3-oxo-cis-dodec-5-enoyl-[acyl-carrier protein] + Acyl carrier protein + CO2  (cytosol)
   Genes: LK440_RS12495 [WP_005012185_1] or fabF [WP_005012192_1]

40. 3-oxoacyl-[acyl-carrier-protein] reductase (n-C12:1), EC 1.1.1.100
   3-oxo-cis-dodec-5-enoyl-[acyl-carrier protein] + H+ + Nicotinamide adenine dinucleotide phosphate - reduced => (R)-3-hydroxy-cis-dodec-5-enoyl-[acyl-carrier protein] + Nicotinamide adenine dinucleotide phosphate  (cytosol)
   Genes: fabG [WP_005012188_1] or LK440_RS02180 [WP_005015806_1] or WP_005016421.1 or LK440_RS14075 [WP_005018417_1]

41. 3-hydroxyacyl-[acyl-carrier-protein] dehydratase (n-C12:1), EC 4.2.1.61
   (R)-3-hydroxy-cis-dodec-5-enoyl-[acyl-carrier protein] => H2O + Trans-3-cis-5-dodecenoyl-[acyl-carrier protein]  (cytosol)
   Genes: fabZ [WP_005013907_1]

42. Enoyl-[acyl-carrier-protein] reductase (NADH) (n-C12:1), EC 1.3.1.9
   H+ + Nicotinamide adenine dinucleotide - reduced + Trans-3-cis-5-dodecenoyl-[acyl-carrier protein] => Cis-dodec-5-enoyl-[acyl-carrier protein] (n-C12:1) + Nicotinamide adenine dinucleotide  (cytosol)
   Genes: WP_005016155.1

43. 3-oxoacyl-[acyl-carrier-protein] synthase (n-C14:1), EC 2.3.1.41
   Cis-dodec-5-enoyl-[acyl-carrier protein] (n-C12:1) + H+ + Malonyl-[acyl-carrier protein] => 3-oxo-cis-myristol-7-eoyl-[acyl-carrier protein] + Acyl carrier protein + CO2  (cytosol)
   Genes: LK440_RS12495 [WP_005012185_1] or fabF [WP_005012192_1]

44. 3-oxoacyl-[acyl-carrier-protein] reductase (n-C14:1), EC 1.1.1.100
   3-oxo-cis-myristol-7-eoyl-[acyl-carrier protein] + H+ + Nicotinamide adenine dinucleotide phosphate - reduced => (R)-3-hydroxy-cis-myristol-7-eoyl-[acyl-carrier protein] + Nicotinamide adenine dinucleotide phosphate  (cytosol)
   Genes: fabG [WP_005012188_1] or LK440_RS02180 [WP_005015806_1] or WP_005016421.1 or LK440_RS14075 [WP_005018417_1]

45. 3-hydroxyacyl-[acyl-carrier-protein] dehydratase (n-C14:1), EC 4.2.1.61
   (R)-3-hydroxy-cis-myristol-7-eoyl-[acyl-carrier protein] => H2O + Trans-3-cis-7-myristoleoyl-[acyl-carrier protein]  (cytosol)
   Genes: fabZ [WP_005013907_1]

46. Enoyl-[acyl-carrier-protein] reductase (NADH) (n-C14:1), EC 1.3.1.9
   H+ + Nicotinamide adenine dinucleotide - reduced + Trans-3-cis-7-myristoleoyl-[acyl-carrier protein] => Nicotinamide adenine dinucleotide + Cis-tetradec-7-enoyl-[acyl-carrier protein] (n-C14:1)  (cytosol)
   Genes: WP_005016155.1

47. 3-oxoacyl-[acyl-carrier-protein] synthase (n-C16:1), EC 2.3.1.41
   H+ + Malonyl-[acyl-carrier protein] + Cis-tetradec-7-enoyl-[acyl-carrier protein] (n-C14:1) => 3-oxo-cis-palm-9-eoyl-[acyl-carrier protein] + Acyl carrier protein + CO2  (cytosol)
   Genes: LK440_RS12495 [WP_005012185_1] or fabF [WP_005012192_1]

48. 3-oxoacyl-[acyl-carrier-protein] reductase (n-C16:1), EC 1.1.1.100
   3-oxo-cis-palm-9-eoyl-[acyl-carrier protein] + H+ + Nicotinamide adenine dinucleotide phosphate - reduced => (R)-3-hydroxy-cis-palm-9-eoyl-[acyl-carrier protein] + Nicotinamide adenine dinucleotide phosphate  (cytosol)
   Genes: fabG [WP_005012188_1] or LK440_RS02180 [WP_005015806_1] or WP_005016421.1 or LK440_RS14075 [WP_005018417_1]

49. 3-hydroxyacyl-[acyl-carrier-protein] dehydratase (n-C16:1), EC 4.2.1.61
   (R)-3-hydroxy-cis-palm-9-eoyl-[acyl-carrier protein] => H2O + Trans-3-cis-9-palmitoleoyl-[acyl-carrier protein]  (cytosol)
   Genes: fabZ [WP_005013907_1]

50. Enoyl-[acyl-carrier-protein] reductase (NADH) (n-C16:1), EC 1.3.1.9
   H+ + Nicotinamide adenine dinucleotide - reduced + Trans-3-cis-9-palmitoleoyl-[acyl-carrier protein] => Cis-hexadec-9-enoyl-[acyl-carrier protein] (n-C16:1) + Nicotinamide adenine dinucleotide  (cytosol)
   Genes: WP_005016155.1

51. Fatty-acyl-ACP hydrolase, EC 3.1.2.21
   H2O + Octanoyl-ACP (n-C8:0ACP) => Acyl carrier protein + H+ + Octanoate (n-C8:0)  (cytosol)

52. D-alanine-D-alanine ligase (reversible), EC 6.3.2.4
   2 D-Alanine + ATP <=> ADP + D-Alanyl-D-alanine + H+ + Phosphate  (cytosol)
   Genes: LK440_RS13105 [WP_005011952_1]

53. UDP-N-acetylmuramoyl-L-alanyl-D-glutamyl-meso-2,6-diaminopimeloyl-D-alanyl-D-alanine synthetase, EC 6.3.2.10
   D-Alanyl-D-alanine + ATP + UDP-N-acetylmuramoyl-L-alanyl-D-gamma-glutamyl-meso-2,6-diaminopimelate => ADP + H+ + Phosphate + UDP-N-acetylmuramoyl-L-alanyl-D-glutamyl-meso-2,6-diaminopimeloyl-D-alanyl-D-alanine  (cytosol)

54. Phospho-N-acetylmuramoyl-pentapeptide-transferase (meso-2,6-diaminopimelate), EC 2.7.8.13
   Undecaprenyl phosphate + UDP-N-acetylmuramoyl-L-alanyl-D-glutamyl-meso-2,6-diaminopimeloyl-D-alanyl-D-alanine => Undecaprenyl-diphospho-N-acetylmuramoyl-L-alanyl-D-glutamyl-meso-2,6-diaminopimeloyl-D-alanyl-D-alanine + UMP  (cytosol)
   Genes: mraY [WP_005011947_1]

55. UDP-N-acetylglucosamine-N-acetylmuramyl-(pentapeptide)pyrophosphoryl-undecaprenol N-acetylglucosamine transferase, EC 2.4.1.227
   UDP-N-acetyl-D-glucosamine + Undecaprenyl-diphospho-N-acetylmuramoyl-L-alanyl-D-glutamyl-meso-2,6-diaminopimeloyl-D-alanyl-D-alanine => H+ + Undecaprenyl-diphospho-N-acetylmuramoyl-(N-acetylglucosamine)-L-ala-D-glu-meso-2,6-diaminopimeloyl-D-ala-D-ala + UDP  (cytosol)

56. Fatty-acid-CoA ligase (decanoate transport via vectoral Co-A coupling)
   ATP [cytosol] + Coenzyme A [cytosol] + Decanoate (n-C10:0) [periplasm] + H+ [periplasm] => AMP [cytosol] + Decanoyl-CoA (n-C10:0CoA) [cytosol] + H+ [cytosol] + Diphosphate [cytosol]
   Genes: LK440_RS10295 [WP_005012976_1]

57. Fatty-acid-CoA ligase (dodecanoate transport via vectoral Co-A coupling)
   ATP [cytosol] + Coenzyme A [cytosol] + Dodecanoate (n-C12:0) [periplasm] + H+ [periplasm] => AMP [cytosol] + Dodecanoyl-CoA (n-C12:0CoA) [cytosol] + H+ [cytosol] + Diphosphate [cytosol]
   Genes: LK440_RS10295 [WP_005012976_1]

58. Fatty-acid-CoA ligase (tetradecanoate transport via vectoral Co-A coupling)
   ATP [cytosol] + Coenzyme A [cytosol] + H+ [periplasm] + Tetradecanoate (n-C14:0) [periplasm] => AMP [cytosol] + H+ [cytosol] + Diphosphate [cytosol] + Tetradecanoyl-CoA (n-C14:0CoA) [cytosol]
   Genes: LK440_RS10295 [WP_005012976_1]

59. Fatty-acid-CoA thioesterase (tetradecanoate), EC 3.1.2.2
   H2O + Tetradecanoyl-CoA (n-C14:0CoA) => Coenzyme A + H+ + Tetradecanoate (n-C14:0)  (cytosol)
   Genes: LK440_RS15165 [WP_005017915_1]

60. Fatty-acid-CoA ligase (tetradecenoate transport via vectoral Co-A coupling)
   ATP [cytosol] + Coenzyme A [cytosol] + H+ [periplasm] + Tetradecenoate (n-C14:1) [periplasm] => AMP [cytosol] + H+ [cytosol] + Diphosphate [cytosol] + Tetradecenoyl-CoA (n-C14:1CoA) [cytosol]
   Genes: LK440_RS10295 [WP_005012976_1]

61. Fatty-acid-CoA ligase (hexadecanoate transport via vectoral Co-A coupling)
   ATP [cytosol] + Coenzyme A [cytosol] + H+ [periplasm] + Hexadecanoate (n-C16:0) [periplasm] => AMP [cytosol] + H+ [cytosol] + Palmitoyl-CoA (n-C16:0CoA) [cytosol] + Diphosphate [cytosol]
   Genes: LK440_RS10295 [WP_005012976_1]

62. Fatty-acid-CoA thioesterase (hexadecanoate), EC 3.1.2.22
   H2O + Palmitoyl-CoA (n-C16:0CoA) => Coenzyme A + H+ + Hexadecanoate (n-C16:0)  (cytosol)
   Genes: LK440_RS15165 [WP_005017915_1]

63. Fatty-acid-CoA ligase (hexadecenoate transport via vectoral Co-A coupling)
   ATP [cytosol] + Coenzyme A [cytosol] + H+ [periplasm] + Hexadecenoate (n-C16:1) [periplasm] => AMP [cytosol] + H+ [cytosol] + Hexadecenoyl-CoA (n-C16:1CoA) [cytosol] + Diphosphate [cytosol]
   Genes: LK440_RS10295 [WP_005012976_1]

64. Fatty-acid-CoA thioesterase (hexadecenoate)
   H2O + Hexadecenoyl-CoA (n-C16:1CoA) => Coenzyme A + H+ + Hexadecenoate (n-C16:1)  (cytosol)
   Genes: LK440_RS15165 [WP_005017915_1]

65. Fatty-acid-CoA ligase (octadecanoate transport via vectoral Co-A coupling)
   ATP [cytosol] + Coenzyme A [cytosol] + H+ [periplasm] + Octadecanoate (n-C18:0) [periplasm] => AMP [cytosol] + H+ [cytosol] + Diphosphate [cytosol] + Stearoyl-CoA (n-C18:0CoA) [cytosol]
   Genes: LK440_RS10295 [WP_005012976_1]

66. Fatty-acid-CoA ligase (octadecenoate transport via vectoral Co-A coupling)
   ATP [cytosol] + Coenzyme A [cytosol] + H+ [periplasm] + Octadecenoate (n-C18:1) [periplasm] => AMP [cytosol] + H+ [cytosol] + Octadecenoyl-CoA (n-C18:1CoA) [cytosol] + Diphosphate [cytosol]
   Genes: LK440_RS10295 [WP_005012976_1]

67. Fatty-acid-CoA ligase (hexanoate transport via vectoral Co-A coupling)
   ATP [cytosol] + Coenzyme A [cytosol] + H+ [periplasm] + Hexanoate (n-C6:0) [periplasm] => AMP [cytosol] + H+ [cytosol] + Hexanoyl-CoA (n-C6:0CoA) [cytosol] + Diphosphate [cytosol]
   Genes: LK440_RS10295 [WP_005012976_1]

68. Fatty-acid-CoA thioesterase (hexanoate)
   H2O + Hexanoyl-CoA (n-C6:0CoA) => Coenzyme A + H+ + Hexanoate (n-C6:0)  (cytosol)

69. Fatty-acid-CoA ligase (octanoate transport via vectoral Co-A coupling)
   ATP [cytosol] + Coenzyme A [cytosol] + H+ [periplasm] + Octanoate (n-C8:0) [periplasm] => AMP [cytosol] + H+ [cytosol] + Octanoyl-CoA (n-C8:0CoA) [cytosol] + Diphosphate [cytosol]
   Genes: LK440_RS10295 [WP_005012976_1]

70. Glucosamine-1-phosphate N-acetyltransferase, EC 2.3.1.157
   Acetyl-CoA + D-Glucosamine 1-phosphate => N-Acetyl-D-glucosamine 1-phosphate + Coenzyme A + H+  (cytosol)

71. UDP-N-acetylglucosamine diphosphorylase, EC 2.7.7.23
   N-Acetyl-D-glucosamine 1-phosphate + H+ + UTP => Diphosphate + UDP-N-acetyl-D-glucosamine  (cytosol)

72. UDP-N-acetylglucosamine 1-carboxyvinyltransferase, EC 2.5.1.7
   Phosphoenolpyruvate + UDP-N-acetyl-D-glucosamine => Phosphate + UDP-N-acetyl-3-O-(1-carboxyvinyl)-D-glucosamine  (cytosol)
   Genes: LK440_RS06115 [WP_005014212_1] or murA [WP_005017602_1]

73. UDP-N-acetylenolpyruvoylglucosamine reductase, EC 1.3.1.98
   H+ + Nicotinamide adenine dinucleotide phosphate - reduced + UDP-N-acetyl-3-O-(1-carboxyvinyl)-D-glucosamine => Nicotinamide adenine dinucleotide phosphate + UDP-N-acetylmuramate  (cytosol)
   Genes: WP_005015091.1

74. UDP-N-acetylmuramoyl-L-alanine synthetase, EC 6.3.2.8
   L-Alanine + ATP + UDP-N-acetylmuramate => ADP + H+ + Phosphate + UDP-N-acetylmuramoyl-L-alanine  (cytosol)
   Genes: murC [WP_005011951_1]

75. UDP-N-acetylmuramoyl-L-alanyl-D-glutamate synthetase, EC 6.3.2.9
   ATP + D-Glutamate + UDP-N-acetylmuramoyl-L-alanine => ADP + H+ + Phosphate + UDP-N-acetylmuramoyl-L-alanyl-D-glutamate  (cytosol)

76. UDP-N-acetylmuramoyl-L-alanyl-D-glutamyl-meso-2,6-diaminopimelate synthetase, EC 6.3.2.13
   Meso-2,6-Diaminoheptanedioate + ATP + UDP-N-acetylmuramoyl-L-alanyl-D-glutamate => ADP + H+ + Phosphate + UDP-N-acetylmuramoyl-L-alanyl-D-gamma-glutamyl-meso-2,6-diaminopimelate  (cytosol)
   Genes: murF [WP_005018819_1]

77. Alpha-D-glucose cytidylyltransferase, EC 2.7.7.33
   CTP + D-Glucose 1-phosphate + H+ <=> Diphosphate + CDP-glucose  (cytosol)

78. CDP glucose 4 6 dehydratase, EC 4.2.1.45
   CDP-glucose => H2O + CDP-4-dehydro-6-deoxy-D-glucose  (cytosol)

79. CDP 4 dehydro 6 deoxyglucose reductase
   H+ + Nicotinamide adenine dinucleotide - reduced + CDP-4-dehydro-6-deoxy-D-glucose => H2O + Nicotinamide adenine dinucleotide + CDP-4-dehydro-3-6-dideoxy-D-glucose  (cytosol)

80. CDP abequose synthase
   H+ + Nicotinamide adenine dinucleotide - reduced + CDP-4-dehydro-3-6-dideoxy-D-glucose => Nicotinamide adenine dinucleotide + CDP-abequose  (cytosol)

81. Abequosyl transferase
   CDP-abequose + Undecaprenyl diphosphate galactose-rhamnose-mannose => CDP + H+ + Undecaprenyl diphosphate galactose-rhamnose-mannose-abequose  (cytosol)

82. O-antigen Acetyl-Transferase
   Acetyl-CoA + Undecaprenyl diphosphate galactose-rhamnose-mannose-abequose => Coenzyme A + Undecaprenyl diphosphate galactose-rhamnose-mannose-abequose-acetyl  (cytosol)

83. Glucose-1-phosphate thymidylyltransferase, EC 2.7.7.24
   DTTP + D-Glucose 1-phosphate + H+ => DTDPglucose + Diphosphate  (cytosol)
   Genes: rfbA [WP_005017035_1]

84. DTDPglucose 4,6-dehydratase, EC 4.2.1.46
   DTDPglucose => DTDP-4-dehydro-6-deoxy-D-glucose + H2O  (cytosol)
   Genes: WP_005017042.1 or LK440_RS14435 [WP_005020393_1]

85. DTDP-4-dehydrorhamnose 3,5-epimerase, EC 5.1.3.13
   DTDP-4-dehydro-6-deoxy-D-glucose => DTDP-4-dehydro-6-deoxy-L-mannose  (cytosol)
   Genes: rfbC [WP_005017033_1]

86. DTDP-4-dehydrorhamnose reductase, EC 1.1.1.133
   DTDP-4-dehydro-6-deoxy-L-mannose + H+ + Nicotinamide adenine dinucleotide phosphate - reduced => DTDP-L-rhamnose + Nicotinamide adenine dinucleotide phosphate  (cytosol)
   Genes: rfbD [WP_005017039_1]

87. Rhamnosyl transferase
   DTDP-L-rhamnose + Undecaprenyl diphosphate galactose => DTDP + H+ + Undecaprenyl diphosphate galactose-rhamnose  (cytosol)

88. Mannosyl transferase
   GDP-D-mannose + Undecaprenyl diphosphate galactose-rhamnose => GDP + H+ + Undecaprenyl diphosphate galactose-rhamnose-mannose  (cytosol)

89. UTP-glucose-1-phosphate uridylyltransferase (irreversible), EC 2.7.7.9
   D-Glucose 1-phosphate + H+ + UTP => Diphosphate + UDPglucose  (cytosol)
   Genes: galU [WP_005015171_1]

90. UDPglucose 6-dehydrogenase, EC 1.1.1.22
   H2O + 2 Nicotinamide adenine dinucleotide + UDPglucose => 3 H+ + 2 Nicotinamide adenine dinucleotide - reduced + UDP-D-glucuronate  (cytosol)
   Genes: LK440_RS15565 [WP_005017677_1]

91. Glutamine-fructose-6-phosphate transaminase, EC 2.6.1.16
   D-Fructose 6-phosphate + L-Glutamine => D-Glucosamine 6-phosphate + L-Glutamate  (cytosol)
   Genes: glmS [WP_005017701_1]

92. Phosphoglucosamine mutase, EC 5.4.2.10
   D-Glucosamine 1-phosphate <=> D-Glucosamine 6-phosphate  (cytosol)
   Genes: glmM [WP_005013532_1]

93. Mannose-1-phosphate guanylyltransferase (GDP), EC 2.7.7.22
   GDP + H+ + D-Mannose 1-phosphate => GDP-D-mannose + Phosphate  (cytosol)
   Genes: murU [WP_005016582_1]

94. Myo-inositol 1-phosphatase, EC 3.1.3.25
   H2O + 1D-myo-Inositol 1-phosphate => Myo-Inositol + Phosphate  (cytosol)
   Genes: LK440_RS04725 [WP_005014810_1] or LK440_RS02135 [WP_005015820_1]

95. Undecaprenyl-diphosphatase
   H2O + Undecaprenyl diphosphate => H+ + Phosphate + Undecaprenyl phosphate  (cytosol)
   Genes: LK440_RS04735 [WP_005014806_1]

96. Undecaprenol-phosphate galactosephosphotransferase
   2 H+ + Undecaprenyl phosphate + UDPgalactose => UMP + Undecaprenyl diphosphate galactose  (cytosol)

97. Undecaprenyl phosphate 4-amino-4-deoxy L-arabinose synthase
   Undecaprenyl phosphate + Uridine 5''-diphospho-{beta}-4-deoxy-4-amino-L-arabinose => Undecaprenyl phosphate-4-amino-4-deoxy-L-arabinose + UDP  (cytosol)
   Genes: LK440_RS13430 [WP_005018673_1]